Organism: Trichothermofontia sichuanensis B231, genome GCF_026240635.1 (Cyanobacteriota); 3 of 3 orthologous groups of one pathway present.

- LipA, Lipoate synthase (COG0320; EC 2.8.1.8): OOK60_RS09445 (WP_265900273.1, 292 aa), OOK60_RS11875 (WP_265900713.1, 310 aa)
  [[Fe-S] cluster scaffold protein carrying a second [4Fe-4S](2+) cluster] + N(6)-octanoyl-L-lysyl-[protein] + 2 oxidized [2Fe-2S]-[ferredoxin] + 2 S-adenosyl-L-methionine + 4 H(+) = [[Fe-S] cluster scaffold protein] + N(6)-[(R)-dihydrolipoyl]-L-lysyl-[protein] + 4 Fe(3+) + 2 hydrogen sulfide + 2 5'-deoxyadenosine + 2 L-methionine + 2 reduced [2Fe-2S]-[ferredoxin]
- LipB, Lipoate-protein ligase B (COG0321; EC 2.3.1.181): OOK60_RS06170 (WP_282560989.1, 224 aa)
  octanoyl-[ACP] + L-lysyl-[protein] = N(6)-octanoyl-L-lysyl-[protein] + holo-[ACP] + H(+)
- LplA, Lipoate-protein ligase A (COG0095; EC 6.3.1.20): OOK60_RS13865 (WP_265901093.1, 253 aa)
  L-lysyl-[lipoyl-carrier protein] + (R)-lipoate + ATP = N(6)-[(R)-lipoyl]-L-lysyl-[lipoyl-carrier protein] + AMP + diphosphate + H(+)

Pathway or system: Lipoate biosynthesis.
